One subsystem of EMBL GEMs Jatrophihabitans endophyticus DSM 45627, a genome-scale metabolic model of Jatrophihabitans endophyticus DSM 45627: 106 reactions and 48 genes.
The model file names no subsystems; reactions are grouped by the subsystem or pathway that their identifiers have in BiGG, VMH, KEGG or MetaCyc, so a group may be only a fragment of its pathway.

- Acetoacetyl-ACP + H+ + NADPH <-> (3R)-3-Hydroxyacyl-[acyl-carrier protein] + NADP+ in the cytosol. 3-oxoacyl-[acyl-carrier-protein] reductase (n-C4:0) (EC 1.1.1.100), encoded by WP_073388418.1 or WP_073390595.1 or WP_073391424.1 or WP_073391439.1.
- (3R)-3-Hydroxyacyl-[acyl-carrier protein] -> But-2-enoyl-[acyl-carrier protein] + H2O in the cytosol. 3-hydroxyacyl-[acyl-carrier-protein] dehydratase (n-C4:0) (EC 4.2.1.58), no gene assigned.
- But-2-enoyl-[acyl-carrier protein] + H+ + NADH -> Butyryl-ACP (n-C4:0ACP) + NAD+ in the cytosol. Enoyl-[acyl-carrier-protein] reductase (NADH) (n-C4:0) (EC 2.3.1.-), encoded by WP_073386344.1.
- Butyryl-ACP (n-C4:0ACP) + H+ + Malonyl-[acyl-carrier protein] -> 3-Oxohexanoyl-[acyl-carrier protein] + Acyl carrier protein + CO2 in the cytosol. 3-oxoacyl-[acyl-carrier-protein] synthase (n-C6:0) (EC 2.3.1.86), encoded by WP_073388697.1 or WP_073390113.1 or WP_084181302.1.
- 3-Oxohexanoyl-[acyl-carrier protein] + H+ + NADPH <-> (R)-3-Hydroxyhexanoyl-[acyl-carrier protein] + NADP+ in the cytosol. 3-oxoacyl-[acyl-carrier-protein] reductase (n-C6:0) (EC 2.3.1.86), encoded by WP_073388418.1 or WP_073390595.1 or WP_073391424.1 or WP_073391439.1.
- (R)-3-Hydroxyhexanoyl-[acyl-carrier protein] -> H2O + Trans-Hex-2-enoyl-[acyl-carrier protein] in the cytosol. 3-hydroxyacyl-[acyl-carrier-protein] dehydratase (n-C6:0) (EC 4.2.1.59), no gene assigned.
- H+ + NADH + Trans-Hex-2-enoyl-[acyl-carrier protein] -> Hexanoyl-ACP (n-C6:0ACP) + NAD+ in the cytosol. Enoyl-[acyl-carrier-protein] reductase (NADH) (n-C6:0) (EC 2.3.1.-), encoded by WP_073386344.1.
- H+ + Hexanoyl-ACP (n-C6:0ACP) + Malonyl-[acyl-carrier protein] -> 3-Oxooctanoyl-[acyl-carrier protein] + Acyl carrier protein + CO2 in the cytosol. 3-oxoacyl-[acyl-carrier-protein] synthase (n-C8:0) (EC 2.3.1.86), encoded by WP_073388697.1 or WP_073390113.1 or WP_084181302.1.
- 3-Oxooctanoyl-[acyl-carrier protein] + H+ + NADPH <-> (R)-3-Hydroxyoctanoyl-[acyl-carrier protein] + NADP+ in the cytosol. 3-oxoacyl-[acyl-carrier-protein] reductase (n-C8:0) (EC 2.3.1.86), encoded by WP_073388418.1 or WP_073390595.1 or WP_073391424.1 or WP_073391439.1.
- Acyl carrier protein + ATP + Tetradecanoate (n-C14:0) -> AMP + Myristoyl-ACP (n-C14:0ACP) + Diphosphate in the cytosol. Acyl-[acyl-carrier-protein] synthetase (n-C14:0) (EC 6.2.1.20), encoded by WP_084181313.1.
- H+ + Malonyl-[acyl-carrier protein] + Myristoyl-ACP (n-C14:0ACP) -> 3-Oxohexadecanoyl-[acyl-carrier protein] + Acyl carrier protein + CO2 in the cytosol. 3-oxoacyl-[acyl-carrier-protein] synthase (n-C16:0) (EC 2.3.1.86), encoded by WP_073388697.1 or WP_073390113.1 or WP_084181302.1.
- 3-Oxohexadecanoyl-[acyl-carrier protein] + H+ + NADPH <-> R-3-hydroxypalmitoyl-[acyl-carrier protein] + NADP+ in the cytosol. 3-oxoacyl-[acyl-carrier-protein] reductase (n-C16:0) (EC 2.3.1.86), encoded by WP_073388418.1 or WP_073390595.1 or WP_073391424.1 or WP_073391439.1.
- R-3-hydroxypalmitoyl-[acyl-carrier protein] -> H2O + Trans-Hexadec-2-enoyl-[acyl-carrier protein] in the cytosol. 3-hydroxyacyl-[acyl-carrier-protein] dehydratase (n-C16:0) (EC 4.2.1.59), no gene assigned.
- H+ + NADH + Trans-Hexadec-2-enoyl-[acyl-carrier protein] -> NAD+ + Palmitoyl-ACP (n-C16:0ACP) in the cytosol. Enoyl-[acyl-carrier-protein] reductase (NADH) (n-C16:0) (EC 1.3.1.9), encoded by WP_073386344.1.
- H+ + Malonyl-[acyl-carrier protein] + Palmitoyl-ACP (n-C16:0ACP) -> 3-Oxooctadecanoyl-[acyl-carrier protein] + Acyl carrier protein + CO2 in the cytosol. 3-oxoacyl-[acyl-carrier-protein] synthase (n-C18:0) (EC 2.3.1.41), encoded by WP_073388697.1 or WP_084181302.1.
- 3-Oxooctadecanoyl-[acyl-carrier protein] + H+ + NADPH <-> (R)-3-Hydroxyoctadecanoyl-[acyl-carrier protein] + NADP+ in the cytosol. 3-oxoacyl-[acyl-carrier-protein] reductase (n-C18:0) (EC 1.1.1.100), encoded by WP_073388418.1 or WP_073390595.1 or WP_073391424.1 or WP_073391439.1.
- (R)-3-Hydroxyoctadecanoyl-[acyl-carrier protein] -> H2O + Trans-octadec-2-enoyl-[acyl-carrier protein] in the cytosol. 3-hydroxyacyl-[acyl-carrier-protein] dehydratase (n-C18:0) (EC 4.2.1.61), no gene assigned.
- H+ + NADH + Trans-octadec-2-enoyl-[acyl-carrier protein] -> NAD+ + Octadecanoyl-ACP (n-C18:0ACP) in the cytosol. Enoyl-[acyl-carrier-protein] reductase (NADH) (n-C18:0) (EC 1.3.1.9), encoded by WP_073386344.1.
- Acyl carrier protein + ATP + Tetradecenoate (n-C14:1) -> AMP + Diphosphate + Cis-tetradec-7-enoyl-[acyl-carrier protein] (n-C14:1) in the cytosol. Acyl-[acyl-carrier-protein] synthetase  (n-C14:1) (EC 6.2.1.20), encoded by WP_084181313.1.
- H+ + Malonyl-[acyl-carrier protein] + Cis-tetradec-7-enoyl-[acyl-carrier protein] (n-C14:1) -> 3-oxo-cis-palm-9-eoyl-[acyl-carrier protein] + Acyl carrier protein + CO2 in the cytosol. 3-oxoacyl-[acyl-carrier-protein] synthase (n-C16:1) (EC 2.3.1.41), encoded by WP_084181302.1.
- 3-oxo-cis-palm-9-eoyl-[acyl-carrier protein] + H+ + NADPH -> (R)-3-hydroxy-cis-palm-9-eoyl-[acyl-carrier protein] + NADP+ in the cytosol. 3-oxoacyl-[acyl-carrier-protein] reductase (n-C16:1) (EC 1.1.1.100), encoded by WP_073388418.1 or WP_073390595.1 or WP_073391424.1 or WP_073391439.1.
- (R)-3-hydroxy-cis-palm-9-eoyl-[acyl-carrier protein] -> H2O + Trans-3-cis-9-palmitoleoyl-[acyl-carrier protein] in the cytosol. 3-hydroxyacyl-[acyl-carrier-protein] dehydratase (n-C16:1) (EC 4.2.1.61), no gene assigned.
- H+ + NADH + Trans-3-cis-9-palmitoleoyl-[acyl-carrier protein] -> Cis-hexadec-9-enoyl-[acyl-carrier protein] (n-C16:1) + NAD+ in the cytosol. Enoyl-[acyl-carrier-protein] reductase (NADH) (n-C16:1) (EC 1.3.1.9), encoded by WP_073386344.1.
- H+ + Cis-hexadec-9-enoyl-[acyl-carrier protein] (n-C16:1) + Malonyl-[acyl-carrier protein] -> 3-oxo-cis-vacc-11-enoyl-[acyl-carrier protein] + Acyl carrier protein + CO2 in the cytosol. 3-oxoacyl-[acyl-carrier-protein] synthase (n-C18:1) (EC 2.3.1.179), encoded by WP_073388697.1 or WP_084181302.1.
- 3-oxo-cis-vacc-11-enoyl-[acyl-carrier protein] + H+ + NADPH -> (R)-3-hydroxy-cis-vacc-11-enoyl-[acyl-carrier protein] + NADP+ in the cytosol. 3-oxoacyl-[acyl-carrier-protein] reductase (n-C18:1) (EC 1.1.1.100), encoded by WP_073388418.1 or WP_073390595.1 or WP_073391424.1 or WP_073391439.1.
- (R)-3-hydroxy-cis-vacc-11-enoyl-[acyl-carrier protein] -> H2O + Trans-3-cis-11-vacceoyl-[acyl-carrier protein] in the cytosol. 3-hydroxyacyl-[acyl-carrier-protein] dehydratase (n-C18:1) (EC 4.2.1.61), no gene assigned.
- H+ + NADH + Trans-3-cis-11-vacceoyl-[acyl-carrier protein] -> NAD+ + Cis-octadec-11-enoyl-[acyl-carrier protein] (n-C18:1) in the cytosol. Enoyl-[acyl-carrier-protein] reductase (NADH) (n-C18:1) (EC 1.3.1.9), encoded by WP_073386344.1.
- Acyl carrier protein + ATP + Hexadecanoate (n-C16:0) -> AMP + Palmitoyl-ACP (n-C16:0ACP) + Diphosphate in the cytosol. Acyl-[acyl-carrier-protein] synthetase  (n-C16:0) (EC 6.2.1.20), encoded by WP_084181313.1.
- Acyl carrier protein + ATP + Hexadecenoate (n-C16:1) -> AMP + Cis-hexadec-9-enoyl-[acyl-carrier protein] (n-C16:1) + Diphosphate in the cytosol. Acyl-[acyl-carrier-protein] synthetase  (n-C16:1), encoded by WP_084181313.1.
- Acyl carrier protein + ATP + Octadecenoate (n-C18:1) -> AMP + Cis-octadec-11-enoyl-[acyl-carrier protein] (n-C18:1) + Diphosphate in the cytosol. Acyl-[acyl-carrier-protein] synthetase  (n-C18:1), encoded by WP_084181313.1.
- Acyl carrier protein + ATP + Octadecanoate (n-C18:0) -> AMP + Octadecanoyl-ACP (n-C18:0ACP) + Diphosphate in the cytosol. Acyl-[acyl-carrier-protein] synthetase  (n-C18:0) (EC 6.2.1.20), encoded by WP_084181313.1.
- Acyl carrier protein + ATP + Dodecanoate (n-C12:0) -> AMP + Dodecanoyl-ACP (n-C12:0ACP) + Diphosphate in the cytosol. Acyl-[acyl-carrier-protein] synthetase  (n-C12:0) (EC 6.2.1.), encoded by WP_084181313.1.
- Dodecanoyl-ACP (n-C12:0ACP) + H+ + Malonyl-[acyl-carrier protein] -> 3-Oxotetradecanoyl-[acyl-carrier protein] + Acyl carrier protein + CO2 in the cytosol. 3-oxoacyl-[acyl-carrier-protein] synthase (n-C14:0) (EC 2.3.1.86), encoded by WP_073388697.1 or WP_073390113.1 or WP_084181302.1.
- 3-Oxotetradecanoyl-[acyl-carrier protein] + H+ + NADPH <-> (R)-3-Hydroxytetradecanoyl-[acyl-carrier protein] + NADP+ in the cytosol. 3-oxoacyl-[acyl-carrier-protein] reductase (n-C14:0) (EC 2.3.1.86), encoded by WP_073388418.1 or WP_073390595.1 or WP_073391424.1 or WP_073391439.1.
- Acyl carrier protein + ATP + Decanoate (n-C10:0) -> AMP + Decanoyl-ACP (n-C10:0ACP) + Diphosphate in the cytosol. Acyl-[acyl-carrier-protein] synthetase  (n-C10:0) (EC 6.2.1.20), encoded by WP_084181313.1.
- Decanoyl-ACP (n-C10:0ACP) + H+ + Malonyl-[acyl-carrier protein] -> 3-Oxododecanoyl-[acyl-carrier protein] + Acyl carrier protein + CO2 in the cytosol. 3-oxoacyl-[acyl-carrier-protein] synthase (n-C12:0) (EC 2.3.1.86), encoded by WP_073388697.1 or WP_073390113.1 or WP_084181302.1.
- 3-Oxododecanoyl-[acyl-carrier protein] + H+ + NADPH <-> (R)-3-Hydroxydodecanoyl-[acyl-carrier protein] + NADP+ in the cytosol. 3-oxoacyl-[acyl-carrier-protein] reductase (n-C12:0) (EC 2.3.1.86), encoded by WP_073388418.1 or WP_073390595.1 or WP_073391424.1 or WP_073391439.1.
- Acyl carrier protein + ATP + Octanoate (n-C8:0) -> AMP + Octanoyl-ACP (n-C8:0ACP) + Diphosphate in the cytosol. Acyl-[acyl-carrier-protein] synthetase  (n-C8:0) (EC 6.2.1.), encoded by WP_084181313.1.
- H+ + Malonyl-[acyl-carrier protein] + Octanoyl-ACP (n-C8:0ACP) -> 3-Oxodecanoyl-[acyl-carrier protein] + Acyl carrier protein + CO2 in the cytosol. 3-oxoacyl-[acyl-carrier-protein] synthase (n-C10:0) (EC 2.3.1.86), encoded by WP_073388697.1 or WP_073390113.1 or WP_084181302.1.
- 3-Oxodecanoyl-[acyl-carrier protein] + H+ + NADPH <-> (R)-3-Hydroxydecanoyl-[acyl-carrier protein] + NADP+ in the cytosol. 3-oxoacyl-[acyl-carrier-protein] reductase (n-C10:0) (EC 2.3.1.86), encoded by WP_073388418.1 or WP_073390595.1 or WP_073391424.1 or WP_073391439.1.
- (R)-3-Hydroxydecanoyl-[acyl-carrier protein] -> H2O + Trans-Dec-2-enoyl-[acyl-carrier protein] in the cytosol. 3-hydroxyacyl-[acyl-carrier-protein] dehydratase (n-C10:0) (EC 4.2.1.59), no gene assigned.
- H+ + NADH + Trans-Dec-2-enoyl-[acyl-carrier protein] -> Decanoyl-ACP (n-C10:0ACP) + NAD+ in the cytosol. Enoyl-[acyl-carrier-protein] reductase (NADH) (n-C10:0) (EC 2.3.1.-), encoded by WP_073386344.1.
- Trans-Dec-2-enoyl-[acyl-carrier protein] <-> Cis-dec-3-enoyl-[acyl-carrier protein] (n-C10:1) in the cytosol. Trans-2-decenoyl-ACP isomerase, no gene assigned.
- Cis-dec-3-enoyl-[acyl-carrier protein] (n-C10:1) + H+ + Malonyl-[acyl-carrier protein] -> 3-oxo-cis-dodec-5-enoyl-[acyl-carrier protein] + Acyl carrier protein + CO2 in the cytosol. 3-oxoacyl-[acyl-carrier-protein] synthase (n-C12:1) (EC 2.3.1.41), encoded by WP_084181302.1.
- 3-oxo-cis-dodec-5-enoyl-[acyl-carrier protein] + H+ + NADPH -> (R)-3-hydroxy-cis-dodec-5-enoyl-[acyl-carrier protein] + NADP+ in the cytosol. 3-oxoacyl-[acyl-carrier-protein] reductase (n-C12:1) (EC 1.1.1.100), encoded by WP_073388418.1 or WP_073390595.1 or WP_073391424.1 or WP_073391439.1.
- (R)-3-hydroxy-cis-dodec-5-enoyl-[acyl-carrier protein] -> H2O + Trans-3-cis-5-dodecenoyl-[acyl-carrier protein] in the cytosol. 3-hydroxyacyl-[acyl-carrier-protein] dehydratase (n-C12:1) (EC 4.2.1.61), no gene assigned.
- H+ + NADH + Trans-3-cis-5-dodecenoyl-[acyl-carrier protein] -> Cis-dodec-5-enoyl-[acyl-carrier protein] (n-C12:1) + NAD+ in the cytosol. Enoyl-[acyl-carrier-protein] reductase (NADH) (n-C12:1) (EC 1.3.1.9), encoded by WP_073386344.1.
- Cis-dodec-5-enoyl-[acyl-carrier protein] (n-C12:1) + H+ + Malonyl-[acyl-carrier protein] -> 3-oxo-cis-myristol-7-eoyl-[acyl-carrier protein] + Acyl carrier protein + CO2 in the cytosol. 3-oxoacyl-[acyl-carrier-protein] synthase (n-C14:1) (EC 2.3.1.41), encoded by WP_084181302.1.
- 3-oxo-cis-myristol-7-eoyl-[acyl-carrier protein] + H+ + NADPH -> (R)-3-hydroxy-cis-myristol-7-eoyl-[acyl-carrier protein] + NADP+ in the cytosol. 3-oxoacyl-[acyl-carrier-protein] reductase (n-C14:1) (EC 1.1.1.100), encoded by WP_073388418.1 or WP_073390595.1 or WP_073391424.1 or WP_073391439.1.
- (R)-3-hydroxy-cis-myristol-7-eoyl-[acyl-carrier protein] -> H2O + Trans-3-cis-7-myristoleoyl-[acyl-carrier protein] in the cytosol. 3-hydroxyacyl-[acyl-carrier-protein] dehydratase (n-C14:1) (EC 4.2.1.61), no gene assigned.
- H+ + NADH + Trans-3-cis-7-myristoleoyl-[acyl-carrier protein] -> NAD+ + Cis-tetradec-7-enoyl-[acyl-carrier protein] (n-C14:1) in the cytosol. Enoyl-[acyl-carrier-protein] reductase (NADH) (n-C14:1) (EC 1.3.1.9), encoded by WP_073386344.1.
- 2 D-Alanine + ATP <-> ADP + D-Alanyl-D-alanine + H+ + Phosphate in the cytosol. D-alanine-D-alanine ligase (reversible) (EC 6.3.2.4), encoded by WP_073385331.1 or WP_073392309.1.
- D-Alanyl-D-alanine + ATP + UDP-N-acetylmuramoyl-L-alanyl-D-gamma-glutamyl-meso-2,6-diaminopimelate -> ADP + H+ + Phosphate + UDP-N-acetylmuramoyl-L-alanyl-D-glutamyl-meso-2,6-diaminopimeloyl-D-alanyl-D-alanine in the cytosol. UDP-N-acetylmuramoyl-L-alanyl-D-glutamyl-meso-2,6-diaminopimeloyl-D-alanyl-D-alanine synthetase (EC 6.3.2.10), encoded by WP_073390452.1.
- Undecaprenyl phosphate + UDP-N-acetylmuramoyl-L-alanyl-D-glutamyl-meso-2,6-diaminopimeloyl-D-alanyl-D-alanine -> Undecaprenyl-diphospho-N-acetylmuramoyl-L-alanyl-D-glutamyl-meso-2,6-diaminopimeloyl-D-alanyl-D-alanine + UMP in the cytosol. Phospho-N-acetylmuramoyl-pentapeptide-transferase (meso-2,6-diaminopimelate) (EC 2.7.8.13), encoded by WP_073390455.1.
- UDP-N-acetyl-D-glucosamine + Undecaprenyl-diphospho-N-acetylmuramoyl-L-alanyl-D-glutamyl-meso-2,6-diaminopimeloyl-D-alanyl-D-alanine -> H+ + Undecaprenyl-diphospho-N-acetylmuramoyl-(N-acetylglucosamine)-L-ala-D-glu-meso-2,6-diaminopimeloyl-D-ala-D-ala + UDP in the cytosol. UDP-N-acetylglucosamine-N-acetylmuramyl-(pentapeptide)pyrophosphoryl-undecaprenol N-acetylglucosamine transferase (EC 2.4.1.227), encoded by WP_073390463.1.
- Undecaprenyl-diphospho-N-acetylmuramoyl-(N-acetylglucosamine)-L-ala-D-glu-meso-2,6-diaminopimeloyl-D-ala-D-ala [cytosol] <-> Undecaprenyl-diphospho-N-acetylmuramoyl-(N-acetylglucosamine)-L-ala-D-glu-meso-2,6-diaminopimeloyl-D-ala-D-ala [extracellular space]. PBP substrate translocator, encoded by WP_084181141.1.
- Two linked disacharide pentapeptide murein units (uncrosslinked, middle of chain) + Undecaprenyl-diphospho-N-acetylmuramoyl-(N-acetylglucosamine)-L-ala-D-glu-meso-2,6-diaminopimeloyl-D-ala-D-ala -> H+ + Three linked disacharide pentapeptide murein units (uncrosslinked, middle of chain) + Undecaprenyl diphosphate in the extracellular space. Murein polymerizing transglycosylase 2 (three linked units), encoded by WP_073387999.1.
- Three linked disacharide pentapeptide murein units (uncrosslinked, middle of chain) -> 2 D-Alanine + Three disacharide linked murein units (pentapeptide crosslinked tetrapeptide (A2pm->D-ala) tetrapeptide corsslinked tetrapeptide (A2pm->D-ala)) (middle of chain) in the extracellular space. Murein crosslinking transpeptidase 1A:(A2pm->D-ala) (periplasm), encoded by WP_073387999.1.
- 2 Undecaprenyl-diphospho-N-acetylmuramoyl-(N-acetylglucosamine)-L-ala-D-glu-meso-2,6-diaminopimeloyl-D-ala-D-ala -> 2 H+ + Two linked disacharide pentapeptide murein units (uncrosslinked, middle of chain) + 2 Undecaprenyl diphosphate in the extracellular space. Murein polymerizing transglycosylase, encoded by WP_073387999.1.
- Two linked disacharide pentapeptide murein units (uncrosslinked, middle of chain) -> D-Alanine + Two disacharide linked murein units, pentapeptide crosslinked tetrapeptide (A2pm->D-ala) (middle of chain) in the extracellular space. Murein crosslinking transpeptidase 1A:(A2pm->D-ala) (periplasm), encoded by WP_073387999.1.
- Two linked disacharide pentapeptide murein units (uncrosslinked, middle of chain) -> D-Alanyl-D-alanine + Two disacharide linked murein units, pentapeptide corsslinked tripeptide (A2pm->A2pm) (middle of chain) in the extracellular space. Murein crosslinking transpeptidase 1B:(A2pm->A2pm) (periplasm), encoded by WP_073387999.1.
- Ethanolamine -> Acetaldehyde + Ammonium in the cytosol. Ethanolamine ammonia-lyase (EC 4.3.1.7), encoded by WP_073392028.1 and WP_073392029.1.
- ATP [cytosol] + CoA [cytosol] + Decanoate (n-C10:0) [periplasm] + H+ [periplasm] -> AMP [cytosol] + Decanoyl-CoA (n-C10:0CoA) [cytosol] + H+ [cytosol] + Diphosphate [cytosol]. Fatty-acid-CoA ligase (decanoate transport via vectoral Co-A coupling), encoded by WP_073388182.1 or WP_073388833.1 or WP_073391099.1 or WP_073391386.1 or WP_073392448.1.
- Decanoyl-CoA (n-C10:0CoA) + H2O -> CoA + Decanoate (n-C10:0) + H+ in the cytosol. Fatty-acid-CoA thioesterase (decanoate) (EC 3.1.2.2), encoded by WP_073385254.1.
- ATP [cytosol] + CoA [cytosol] + Dodecanoate (n-C12:0) [periplasm] + H+ [periplasm] -> AMP [cytosol] + Dodecanoyl-CoA (n-C12:0CoA) [cytosol] + H+ [cytosol] + Diphosphate [cytosol]. Fatty-acid-CoA ligase (dodecanoate transport via vectoral Co-A coupling), encoded by WP_073388182.1 or WP_073388833.1 or WP_073391099.1 or WP_073391386.1 or WP_073392448.1.
- Dodecanoyl-CoA (n-C12:0CoA) + H2O -> CoA + Dodecanoate (n-C12:0) + H+ in the cytosol. Fatty-acid-CoA thioesterase (dodecanoate) (EC 3.1.2.2), encoded by WP_073385254.1.
- ATP [cytosol] + CoA [cytosol] + H+ [periplasm] + Tetradecanoate (n-C14:0) [periplasm] -> AMP [cytosol] + H+ [cytosol] + Diphosphate [cytosol] + Tetradecanoyl-CoA (n-C14:0CoA) [cytosol]. Fatty-acid-CoA ligase (tetradecanoate transport via vectoral Co-A coupling), encoded by WP_073388182.1 or WP_073388833.1 or WP_073391099.1 or WP_073391386.1 or WP_073392448.1.
- H2O + Tetradecanoyl-CoA (n-C14:0CoA) -> CoA + H+ + Tetradecanoate (n-C14:0) in the cytosol. Fatty-acid-CoA thioesterase (tetradecanoate) (EC 3.1.2.2), encoded by WP_073385254.1.
- ATP [cytosol] + CoA [cytosol] + H+ [periplasm] + Tetradecenoate (n-C14:1) [periplasm] -> AMP [cytosol] + H+ [cytosol] + Diphosphate [cytosol] + Tetradecenoyl-CoA (n-C14:1CoA) [cytosol]. Fatty-acid-CoA ligase (tetradecenoate transport via vectoral Co-A coupling), encoded by WP_073388182.1 or WP_073388833.1 or WP_073391099.1 or WP_073391386.1 or WP_073392448.1.
- H2O + Tetradecenoyl-CoA (n-C14:1CoA) -> CoA + H+ + Tetradecenoate (n-C14:1) in the cytosol. Fatty-acid-CoA thioesterase (tetradecenoate), encoded by WP_073385254.1.
- ATP [cytosol] + CoA [cytosol] + H+ [periplasm] + Hexadecanoate (n-C16:0) [periplasm] -> AMP [cytosol] + H+ [cytosol] + Palmitoyl-CoA (n-C16:0CoA) [cytosol] + Diphosphate [cytosol]. Fatty-acid-CoA ligase (hexadecanoate transport via vectoral Co-A coupling), encoded by WP_073388182.1 or WP_073388833.1 or WP_073391099.1 or WP_073391386.1 or WP_073392448.1.
- H2O + Palmitoyl-CoA (n-C16:0CoA) -> CoA + H+ + Hexadecanoate (n-C16:0) in the cytosol. Fatty-acid-CoA thioesterase (hexadecanoate) (EC 3.1.2.22), encoded by WP_073385254.1.
- ATP [cytosol] + CoA [cytosol] + H+ [periplasm] + Hexadecenoate (n-C16:1) [periplasm] -> AMP [cytosol] + H+ [cytosol] + Hexadecenoyl-CoA (n-C16:1CoA) [cytosol] + Diphosphate [cytosol]. Fatty-acid-CoA ligase (hexadecenoate transport via vectoral Co-A coupling), encoded by WP_073388182.1 or WP_073388833.1 or WP_073391099.1 or WP_073391386.1 or WP_073392448.1.
- H2O + Hexadecenoyl-CoA (n-C16:1CoA) -> CoA + H+ + Hexadecenoate (n-C16:1) in the cytosol. Fatty-acid-CoA thioesterase (hexadecenoate), encoded by WP_073385254.1.
- ATP [cytosol] + CoA [cytosol] + H+ [periplasm] + Octadecanoate (n-C18:0) [periplasm] -> AMP [cytosol] + H+ [cytosol] + Diphosphate [cytosol] + Stearoyl-CoA (n-C18:0CoA) [cytosol]. Fatty-acid-CoA ligase (octadecanoate transport via vectoral Co-A coupling), encoded by WP_073388182.1 or WP_073388833.1 or WP_073391099.1 or WP_073391386.1 or WP_073392448.1.
- H2O + Stearoyl-CoA (n-C18:0CoA) -> CoA + H+ + Octadecanoate (n-C18:0) in the cytosol. Fatty-acid-CoA thioesterase (octadecanoate) (EC 3.1.2.2), encoded by WP_073385254.1.
- ATP [cytosol] + CoA [cytosol] + H+ [periplasm] + Octadecenoate (n-C18:1) [periplasm] -> AMP [cytosol] + H+ [cytosol] + Octadecenoyl-CoA (n-C18:1CoA) [cytosol] + Diphosphate [cytosol]. Fatty-acid-CoA ligase (octadecenoate transport via vectoral Co-A coupling), encoded by WP_073388182.1 or WP_073388833.1 or WP_073391099.1 or WP_073391386.1 or WP_073392448.1.
- H2O + Octadecenoyl-CoA (n-C18:1CoA) -> CoA + H+ + Octadecenoate (n-C18:1) in the cytosol. Fatty-acid-CoA thioesterase (octadecenoate), encoded by WP_073385254.1.
- ATP [cytosol] + CoA [cytosol] + H+ [periplasm] + Hexanoate (n-C6:0) [periplasm] -> AMP [cytosol] + H+ [cytosol] + Hexanoyl-CoA (n-C6:0CoA) [cytosol] + Diphosphate [cytosol]. Fatty-acid-CoA ligase (hexanoate transport via vectoral Co-A coupling), encoded by WP_073388182.1 or WP_073388833.1 or WP_073391099.1 or WP_073391386.1 or WP_073392448.1.
- H2O + Hexanoyl-CoA (n-C6:0CoA) -> CoA + H+ + Hexanoate (n-C6:0) in the cytosol. Fatty-acid-CoA thioesterase (hexanoate), encoded by WP_073385254.1.
- ATP [cytosol] + CoA [cytosol] + H+ [periplasm] + Octanoate (n-C8:0) [periplasm] -> AMP [cytosol] + H+ [cytosol] + Octanoyl-CoA (n-C8:0CoA) [cytosol] + Diphosphate [cytosol]. Fatty-acid-CoA ligase (octanoate transport via vectoral Co-A coupling), encoded by WP_073388182.1 or WP_073388833.1 or WP_073391099.1 or WP_073391386.1 or WP_073392448.1.
- H2O + Octanoyl-CoA (n-C8:0CoA) -> CoA + H+ + Octanoate (n-C8:0) in the cytosol. Fatty-acid-CoA thioesterase (octanoate), encoded by WP_073385254.1.
- Acetyl-CoA + D-Glucosamine 1-phosphate -> N-Acetyl-D-glucosamine 1-phosphate + CoA + H+ in the cytosol. Glucosamine-1-phosphate N-acetyltransferase (EC 2.3.1.157), encoded by WP_084181607.1.
- N-Acetyl-D-glucosamine 1-phosphate + H+ + UTP -> Diphosphate + UDP-N-acetyl-D-glucosamine in the cytosol. UDP-N-acetylglucosamine diphosphorylase (EC 2.7.7.23), encoded by WP_084181607.1.
- Phosphoenolpyruvate + UDP-N-acetyl-D-glucosamine -> Phosphate + UDP-N-acetyl-3-O-(1-carboxyvinyl)-D-glucosamine in the cytosol. UDP-N-acetylglucosamine 1-carboxyvinyltransferase (EC 2.5.1.7), encoded by WP_073385678.1.
- H+ + NADPH + UDP-N-acetyl-3-O-(1-carboxyvinyl)-D-glucosamine -> NADP+ + UDP-N-acetylmuramate in the cytosol. UDP-N-acetylenolpyruvoylglucosamine reductase (EC 1.3.1.98), encoded by WP_084181309.1.
- L-Alanine + ATP + UDP-N-acetylmuramate -> ADP + H+ + Phosphate + UDP-N-acetylmuramoyl-L-alanine in the cytosol. UDP-N-acetylmuramoyl-L-alanine synthetase (EC 6.3.2.8), encoded by WP_084181091.1.
- ATP + D-Glutamate + UDP-N-acetylmuramoyl-L-alanine -> ADP + H+ + Phosphate + UDP-N-acetylmuramoyl-L-alanyl-D-glutamate in the cytosol. UDP-N-acetylmuramoyl-L-alanyl-D-glutamate synthetase (EC 6.3.2.9), encoded by WP_073390457.1.
- Meso-2,6-Diaminoheptanedioate + ATP + UDP-N-acetylmuramoyl-L-alanyl-D-glutamate -> ADP + H+ + Phosphate + UDP-N-acetylmuramoyl-L-alanyl-D-gamma-glutamyl-meso-2,6-diaminopimelate in the cytosol. UDP-N-acetylmuramoyl-L-alanyl-D-glutamyl-meso-2,6-diaminopimelate synthetase (EC 6.3.2.13), encoded by WP_073388477.1 or WP_073390449.1.
- CTP + D-Glucose 1-phosphate + H+ <-> Diphosphate + CDP-glucose in the cytosol. Alpha-D-glucose cytidylyltransferase (EC 2.7.7.33), no gene assigned.
- CDP-glucose -> H2O + CDP-4-dehydro-6-deoxy-D-glucose in the cytosol. CDP glucose 4 6 dehydratase (EC 4.2.1.45), no gene assigned.
- H+ + NADH + CDP-4-dehydro-6-deoxy-D-glucose -> H2O + NAD+ + CDP-4-dehydro-3-6-dideoxy-D-glucose in the cytosol. CDP 4 dehydro 6 deoxyglucose reductase, no gene assigned.
- H+ + NADH + CDP-4-dehydro-3-6-dideoxy-D-glucose -> NAD+ + CDP-abequose in the cytosol. CDP abequose synthase, no gene assigned.
- DTTP + D-Glucose 1-phosphate + H+ -> DTDPglucose + Diphosphate in the cytosol. Glucose-1-phosphate thymidylyltransferase (EC 2.7.7.24), encoded by WP_073392332.1.
- DTDPglucose -> DTDP-4-dehydro-6-deoxy-D-glucose + H2O in the cytosol. DTDPglucose 4,6-dehydratase (EC 4.2.1.46), encoded by WP_073389065.1 or WP_073389640.1 or WP_073392330.1.
- DTDP-4-dehydro-6-deoxy-D-glucose -> DTDP-4-dehydro-6-deoxy-L-mannose in the cytosol. DTDP-4-dehydrorhamnose 3,5-epimerase (EC 5.1.3.13), encoded by WP_084181580.1.
- DTDP-4-dehydro-6-deoxy-L-mannose + H+ + NADPH -> DTDP-L-rhamnose + NADP+ in the cytosol. DTDP-4-dehydrorhamnose reductase (EC 1.1.1.133), encoded by WP_073392333.1.
- D-Glucose 1-phosphate + H+ + UTP -> Diphosphate + UDPglucose in the cytosol. UTP-glucose-1-phosphate uridylyltransferase (irreversible) (EC 2.7.7.9), encoded by WP_073392295.1.
- H2O + 2 NAD+ + UDPglucose -> 3 H+ + 2 NADH + UDP-D-glucuronate in the cytosol. UDPglucose 6-dehydrogenase (EC 1.1.1.22), encoded by WP_073392243.1 or WP_084180936.1.
- D-Fructose 6-phosphate + L-Glutamine -> D-Glucosamine 6-phosphate + L-Glutamate in the cytosol. Glutamine-fructose-6-phosphate transaminase (EC 2.6.1.16), encoded by WP_073387492.1 or WP_073388162.1 or WP_073391997.1.
- D-Glutamate <-> L-Glutamate in the cytosol. Glutamate racemase (EC 5.1.1.3), encoded by WP_073391554.1.
- GDP + H+ + D-Mannose 1-phosphate -> GDP-D-mannose + Phosphate in the cytosol. Mannose-1-phosphate guanylyltransferase (GDP) (EC 2.7.7.22), encoded by WP_073391759.1.
- GDP-D-mannose + H2O -> GDP + H+ + D-Mannose in the cytosol. GDP-mannose mannosyl hydrolase, no gene assigned.
- H2O + 1D-myo-Inositol 1-phosphate -> Myo-Inositol + Phosphate in the cytosol. Myo-inositol 1-phosphatase (EC 3.1.3.25), encoded by WP_073390752.1 or WP_084181329.1.
- Acetyl-CoA + Undecaprenyl diphosphate galactose-rhamnose-mannose-abequose -> CoA + Undecaprenyl diphosphate galactose-rhamnose-mannose-abequose-acetyl in the cytosol. O-antigen Acetyl-Transferase, no gene assigned.
- H2O + Undecaprenyl diphosphate -> H+ + Phosphate + Undecaprenyl phosphate in the cytosol. Undecaprenyl-diphosphatase, encoded by WP_073384535.1.

Subsystem: Cell Envelope Biosynthesis